Degradation of flavonoids - Pseudomonas tremae
KEGG pathway ptre00946
Organism: Pseudomonas tremae (Prokaryotes > Bacteria > other Gammaproteobacteria > Pseudomonas)
Projected from a reference pathway through KEGG orthologs, so not all of it need apply to this organism.
Only part of this genome's gene assignments is listed here.
Class: Metabolism > Biosynthesis of other secondary metabolites

Flavonoids are polyphenolic compounds with the C6-C3-C6 skeleton structure. Natural flavonoids, including their O-glycoside and C-glycoside forms, are synthesized as plant secondary metabolites and thus ubiquitously found in foods of plant origin. Because of the potential health benefits of dietary flavonoids, there has been much interest in characterizing the involvement of gut microbiome and identifying key metabolites and their interactions. For example, equol metabolized from soy products is known to have estrogenic activity.

Reactions
  Daidzin => Daidzein. Daidzin + H2O <=> Daidzein + beta-D-Glucose (R13051, EC 3.2.1.21). Catalysed by beta-glucosidase: I9H09_10970.
  Genistin => Genistein. Genistin + H2O <=> Genistein + beta-D-Glucose (R13052, EC 3.2.1.21). Catalysed by beta-glucosidase: I9H09_10970.
  Isoquercitrin => Quercetin. Isoquercitrin + H2O <=> Quercetin + beta-D-Glucose (R13065, EC 3.2.1.21). Catalysed by beta-glucosidase: I9H09_10970.
  Naringenin 7-O-beta-D-glucoside => Naringenin. Naringenin 7-O-beta-D-glucoside + H2O <=> Naringenin + beta-D-Glucose (R13081, EC 3.2.1.21). Catalysed by beta-glucosidase: I9H09_10970.
